Organism: Zymoseptoria tritici ST99CH_3D7. Proteins placed by automatic annotation (unreviewed entries).

Sub-pathway: nicotinate D-ribonucleotide from nicotinate
Step 1 of 1: nicotinate phosphoribosyltransferase (EC 6.3.4.21). Genes: ZT3D7_G5677 (A0A1X7RST8)
  5-phospho-alpha-D-ribose 1-diphosphate + nicotinate + ATP + H2O = nicotinate beta-D-ribonucleotide + ADP + phosphate + diphosphate [RHEA:36163]

Sub-pathway: quinolinate from L-kynurenine
Step 1 of 3: kynurenine 3-monooxygenase (EC 1.14.13.9). Genes: BNA4 (ZT3D7_G5839, A0A1X7RTD3)
  L-kynurenine + NADPH + O2 + H(+) = 3-hydroxy-L-kynurenine + NADP(+) + H2O [RHEA:20545]
Step 2 of 3: kynureninase (EC 3.7.1.3). Genes: BNA5 (ZT3D7_G2282, A0A1X7RI87), BNA5 (ZT3D7_G8734, A0A1X7S217)
  L-kynurenine + H2O = anthranilate + L-alanine + H(+) [RHEA:16813]
  3-hydroxy-L-kynurenine + H2O = 3-hydroxyanthranilate + L-alanine + H(+) [RHEA:25143]
Step 3 of 3: 3-hydroxyanthranilate 3,4-dioxygenase (EC 1.13.11.6). Genes: BNA1 (ZT3D7_G5496, A0A1X7RSD0)
  3-hydroxyanthranilate + O2 = (2Z,4Z)-2-amino-3-carboxymuconate 6-semialdehyde [RHEA:17953]

Sub-pathway: nicotinate D-ribonucleotide from quinolinate
Step 1 of 1: nicotinate-nucleotide diphosphorylase (carboxylating) (EC 2.4.2.19). Genes: ZT3D7_G10622 (A0A1X7S8A7)
  nicotinate beta-D-ribonucleotide + CO2 + diphosphate = quinolinate + 5-phospho-alpha-D-ribose 1-diphosphate + 2 H(+) [RHEA:12733]

Sub-pathway: deamido-NAD(+) from nicotinate D-ribonucleotide
Step 1 of 1: nicotinate-nucleotide adenylyltransferase (EC 2.7.7.18); nicotinamide-nucleotide adenylyltransferase (EC 2.7.7.1). Genes: ZT3D7_G1135 (A0A1X7RFJ1)
  nicotinate beta-D-ribonucleotide + ATP + H(+) = deamido-NAD(+) + diphosphate [RHEA:22860]
  beta-nicotinamide D-ribonucleotide + ATP + H(+) = diphosphate + NAD(+) [RHEA:21360]

Sub-pathway: NAD(+) from deamido-NAD(+) (L-Gln route)
Step 1 of 1: NAD(+) synthase (glutamine-hydrolyzing) (EC 6.3.5.1). Genes: ZT3D7_G7783 (A0A1X7RZC5)
  deamido-NAD(+) + L-glutamine + ATP + H2O = L-glutamate + AMP + diphosphate + NAD(+) + H(+) [RHEA:24384]

Pathway: NAD(+) biosynthesis (cofactor biosynthesis) in Zymoseptoria tritici ST99CH_3D7.
